Organism: Ligilactobacillus saerimneri 30a. Proteins placed by automatic annotation (unreviewed entries).

Member: 6-carboxytetrahydropterin synthase (EC 4.1.2.50). Genes: D271_02844 (M5J4M1)
  7,8-dihydroneopterin 3'-triphosphate + H2O = 6-carboxy-5,6,7,8-tetrahydropterin + triphosphate + acetaldehyde + 2 H(+) [RHEA:27966]

Pathway: 7-cyano-7-deazaguanine biosynthesis (purine metabolism) in Ligilactobacillus saerimneri 30a.
